One subsystem of Path2Models BMID000000140792, a genome-scale metabolic model of Drosophila sechellia: 3 reactions and 1 gene.
The model assigns no subsystems; reactions are grouped by the KEGG pathway of their KEGG reaction, so a group may be only a fragment of its pathway. Arrows are two-way because the pipeline did not curate directions.

reaction | equation | compartment | EC | gene rule | PMID
D-Ornithine:oxygen oxidoreductase (deaminating) | NH4(+) + 5-amino-2-oxopentanoic acid zwitterion + hydrogen peroxide <-> D-ornithinium(1+) + H2O + dioxygen | intracellular | 1.4.3.3 | Daao2 [Dsec_GM16217] | -
D-Arginine:oxygen oxidoreductase (deaminating) | D-argininium(1+) + H2O + dioxygen <-> 5-guanidino-2-oxopentanoate + NH4(+) + hydrogen peroxide | intracellular | 1.4.3.3 | Daao2 [Dsec_GM16217] | -
D-Ornithine:2-oxoglutarate aminotransferase | D-ornithinium(1+) + a 2-oxocarboxylate <-> 5-amino-2-oxopentanoic acid zwitterion + a D-amino acid | intracellular | 2.6.1.21 | Daao2 [Dsec_GM16217] | -

Subsystem: D-Arginine and D-ornithine metabolism